One subsystem of EMBL GEMs Pseudoruegeria sabulilitoris GJMS 35, a genome-scale metabolic model of Pseudoruegeria sabulilitoris GJMS 35: 121 reactions and 108 genes.
The model file names no subsystems; reactions are grouped by the subsystem or pathway that their identifiers have in BiGG, VMH, KEGG or MetaCyc, so a group may be only a fragment of its pathway.

1. 1,4-alpha-D-glucan transport via ABC system (periplasm)
   ATP [cytosol] + H2O [cytosol] + 1,4-alpha-D-glucan [periplasm] → 1,4-alpha-D-glucan [cytosol] + ADP [cytosol] + H+ [cytosol] + Phosphate [cytosol]

2. 2-Acyl-sn-glycero-3-phosphoethanolamine (n-C14:0) transporter via facilitated diffusion (periplasm)
   2-Acyl-sn-glycero-3-phosphoethanolamine (n-C14:0) [periplasm] → 2-Acyl-sn-glycero-3-phosphoethanolamine (n-C14:0) [cytosol]

3. 2-Acyl-sn-glycero-3-phosphoethanolamine (n-C16:1) transporter via facilitated diffusion (periplasm)
   2-Acyl-sn-glycero-3-phosphoethanolamine (n-C16:1) [periplasm] → 2-Acyl-sn-glycero-3-phosphoethanolamine (n-C16:1) [cytosol]

4. 2-Acyl-sn-glycero-3-phosphoethanolamine (n-C18:1) transporter via facilitated diffusion (periplasm)
   2-Acyl-sn-glycero-3-phosphoethanolamine (n-C18:1) [periplasm] → 2-Acyl-sn-glycero-3-phosphoethanolamine (n-C18:1) [cytosol]

5. 2DHGLCNkt tpp
   H+ [periplasm] + 2-Dehydro-D-gluconate [periplasm] → H+ [cytosol] + 2-Dehydro-D-gluconate [cytosol]

6. H+/Isovalerate symport (periplasm)
   H+ [periplasm] + 3-Methylbutanoic acid [periplasm] → H+ [cytosol] + 3-Methylbutanoic acid [cytosol]
   Genes: WP_068311412.1

7. Na+/Isovalerate symport (periplasm)
   Sodium [periplasm] + 3-Methylbutanoic acid [periplasm] → Sodium [cytosol] + 3-Methylbutanoic acid [cytosol]
   Genes: WP_068311412.1

8. 4 hydroxyphenylacetate transport in via proton symport periplasm
   H+ [periplasm] + 4-Hydroxyphenylacetate [periplasm] → H+ [cytosol] + 4-Hydroxyphenylacetate [cytosol]
   Genes: WP_068313912.1

9. Acetate reversible transport via proton symport (periplasm)
   Acetate [periplasm] + H+ [periplasm] ⇌ Acetate [cytosol] + H+ [cytosol]
   Genes: WP_068311412.1

10. Na+/Acetate symport (periplasm)
   Acetate [periplasm] + Sodium [periplasm] ⇌ Acetate [cytosol] + Sodium [cytosol]
   Genes: WP_068311412.1

11. Adenosine transport in via proton symport (periplasm)
   Adenosine [periplasm] + H+ [periplasm] ⇌ Adenosine [cytosol] + H+ [cytosol]

12. D-alanyl-D-alanine (DalaDala) transport via ABC system (periplasm)
   ATP [cytosol] + H2O [cytosol] + D-Alanyl-D-alanine [periplasm] → ADP [cytosol] + D-Alanyl-D-alanine [cytosol] + H+ [cytosol] + Phosphate [cytosol]
   Genes: WP_068314122.1 and WP_068314125.1 and WP_068314128.1 and WP_068314131.1 and WP_068314136.1

13. Arsenite transporter via sodium antiport (periplasm)
   Arsenite [cytosol] + Sodium [periplasm] → Sodium [cytosol] + Arsenite [periplasm]
   Genes: WP_068313327.1

14. L-aspartate transport via ABC system (periplasm), EC 3.6.3.21
   ATP [cytosol] + H2O [cytosol] + L-Aspartate [periplasm] → ADP [cytosol] + L-Aspartate [cytosol] + H+ [cytosol] + Phosphate [cytosol]
   Genes: WP_068310945.1 and WP_068310948.1 and WP_068310951.1 and WP_068310954.1

15. Butanol transport via proton symport (periplasm)
   H+ [periplasm] + Butanol [periplasm] ⇌ H+ [cytosol] + Butanol [cytosol]

16. Butyrate transport via proton symport, reversible (periplasm)
   Butyrate (n-C4:0) [periplasm] + H+ [periplasm] ⇌ Butyrate (n-C4:0) [cytosol] + H+ [cytosol]
   Genes: WP_068311412.1

17. Butyrate transport via sodium symport (periplasm)
   Butyrate (n-C4:0) [periplasm] + Sodium [periplasm] → Butyrate (n-C4:0) [cytosol] + Sodium [cytosol]
   Genes: WP_068311412.1

18. Benzoate transport in via proton symport (periplasm)
   H+ [periplasm] + Benzoate [periplasm] → H+ [cytosol] + Benzoate [cytosol]
   Genes: WP_068313169.1

19. Calcium transport via ABC system (periplasm), EC 3.6.3.8
   ATP [cytosol] + H2O [cytosol] + Calcium [periplasm] → ADP [cytosol] + Calcium [cytosol] + H+ [cytosol] + Phosphate [cytosol]
   Genes: WP_068308373.1

20. L-Cysteinylglycine (Cys-Gly) transport via ABC system (periplasm)
   ATP [cytosol] + H2O [cytosol] + Cys-Gly [periplasm] → ADP [cytosol] + Cys-Gly [cytosol] + H+ [cytosol] + Phosphate [cytosol]
   Genes: WP_068314122.1 and WP_068314125.1 and WP_068314128.1 and WP_068314131.1 and WP_068314136.1

21. CO2 transporter via diffusion (periplasm)
   CO2 [periplasm] ⇌ CO2 [cytosol]
   Genes: none (spontaneous)

22. Conyferyl alcohol transport via diffusion   periplasm
   Coniferol [periplasm] ⇌ Coniferol [cytosol]

23. Cytidine transport in via proton symport (periplasm)
   Cytidine [periplasm] + H+ [periplasm] ⇌ Cytidine [cytosol] + H+ [cytosol]

24. D-alanine transport in via proton symport (periplasm)
   D-Alanine [periplasm] + H+ [periplasm] → D-Alanine [cytosol] + H+ [cytosol]

25. D-arabinose transport via proton antiport (periplasm)
   H+ [periplasm] + D Arabinose [cytosol] → H+ [cytosol] + D Arabinose [periplasm]
   Genes: WP_068318043.1

26. Ethanol reversible transport via diffusion (periplasm)
   Ethanol [periplasm] ⇌ Ethanol [cytosol]
   Genes: none (spontaneous)

27. Fatty-acid--CoA ligase (isobutanoate transport via vectoral Co-A coupling)
   ATP [cytosol] + CoA [cytosol] + H+ [periplasm] + Isobutyrate [periplasm] → AMP [cytosol] + H+ [cytosol] + Diphosphate [cytosol] + Isobutyryl-CoA [cytosol]
   Genes: WP_082738874.1

28. Fatty-acid--CoA ligase (butanoate transport via vectoral Co-A coupling)
   ATP [cytosol] + CoA [cytosol] + Butyrate (n-C4:0) [periplasm] + H+ [periplasm] → AMP [cytosol] + Butanoyl-CoA [cytosol] + H+ [cytosol] + Diphosphate [cytosol]
   Genes: WP_082738874.1

29. Fatty-acid--CoA ligase (isovalerate transport via vectoral Co-A coupling)
   ATP [cytosol] + CoA [cytosol] + H+ [periplasm] + 3-Methylbutanoic acid [periplasm] → AMP [cytosol] + H+ [cytosol] + Diphosphate [cytosol] + Isovaleryl-CoA [cytosol]
   Genes: WP_082738874.1

30. Iron (II) transport via ABC system (GTP) (periplasm)
   GTP [cytosol] + H2O [cytosol] + Fe2+ [periplasm] → Fe2+ [cytosol] + GDP [cytosol] + H+ [cytosol] + Phosphate [cytosol]
   Genes: WP_068309858.1

31. Iron (III) transport via ABC system (GTP) (periplasm)
   GTP [cytosol] + H2O [cytosol] + Fe3+ [periplasm] → Fe3+ [cytosol] + GDP [cytosol] + H+ [cytosol] + Phosphate [cytosol]
   Genes: WP_068309858.1

32. Enterochelin transport2 via ABC system periplasm
   ATP [cytosol] + Enterochelin [cytosol] + H2O [cytosol] → ADP [cytosol] + H+ [cytosol] + Phosphate [cytosol] + Enterochelin [periplasm]
   Genes: WP_082739073.1

33. Formamide transport
   Formamide [cytosol] ⇌ Formamide [periplasm]

34. Sn-glycerol-3-phosphocholine transport via ABC system (periplasm)
   ATP [cytosol] + H2O [cytosol] + Sn-Glycero-3-phosphocholine [periplasm] → ADP [cytosol] + Sn-Glycero-3-phosphocholine [cytosol] + H+ [cytosol] + Phosphate [cytosol]
   Genes: (WP_068308195.1 and WP_068308198.1 and WP_068308306.1 and WP_068309028.1) or (WP_068308195.1 and WP_068308198.1 and WP_068309028.1 and WP_068311343.1) or (WP_068308195.1 and WP_068308198.1 and WP_068309028.1 and WP_068315353.1)

35. Sn-glycerol-3-phosphoethanolamine transport via ABC system (periplasm)
   ATP [cytosol] + H2O [cytosol] + Sn-Glycero-3-phosphoethanolamine [periplasm] → ADP [cytosol] + Sn-Glycero-3-phosphoethanolamine [cytosol] + H+ [cytosol] + Phosphate [cytosol]
   Genes: (WP_068308195.1 and WP_068308198.1 and WP_068308306.1 and WP_068309028.1) or (WP_068308195.1 and WP_068308198.1 and WP_068309028.1 and WP_068311343.1) or (WP_068308195.1 and WP_068308198.1 and WP_068309028.1 and WP_068315353.1)

36. Sn-glycerol-3-phosphoglycerol transport via ABC system (periplasm)
   ATP [cytosol] + H2O [cytosol] + Glycerophosphoglycerol [periplasm] → ADP [cytosol] + Glycerophosphoglycerol [cytosol] + H+ [cytosol] + Phosphate [cytosol]
   Genes: (WP_068308195.1 and WP_068308198.1 and WP_068308306.1 and WP_068309028.1) or (WP_068308195.1 and WP_068308198.1 and WP_068309028.1 and WP_068311343.1) or (WP_068308195.1 and WP_068308198.1 and WP_068309028.1 and WP_068315353.1)

37. Sn-glycerol-3-phosphoethanolamine transport via ABC system (periplasm)
   ATP [cytosol] + H2O [cytosol] + Sn-Glycero-3-phospho-1-inositol [periplasm] → ADP [cytosol] + Sn-Glycero-3-phospho-1-inositol [cytosol] + H+ [cytosol] + Phosphate [cytosol]
   Genes: (WP_068308195.1 and WP_068308198.1 and WP_068308306.1 and WP_068309028.1) or (WP_068308195.1 and WP_068308198.1 and WP_068309028.1 and WP_068311343.1) or (WP_068308195.1 and WP_068308198.1 and WP_068309028.1 and WP_068315353.1)

38. Sn-glycerol-3-phosphoserine transport via ABC system (periplasm)
   ATP [cytosol] + H2O [cytosol] + Glycerophosphoserine [periplasm] → ADP [cytosol] + Glycerophosphoserine [cytosol] + H+ [cytosol] + Phosphate [cytosol]
   Genes: (WP_068308195.1 and WP_068308198.1 and WP_068308306.1 and WP_068309028.1) or (WP_068308195.1 and WP_068308198.1 and WP_068309028.1 and WP_068311343.1) or (WP_068308195.1 and WP_068308198.1 and WP_068309028.1 and WP_068315353.1)

39. D-galactose transport via ABC system (periplasm), EC 3.6.3.17
   ATP [cytosol] + H2O [cytosol] + D-Galactose [periplasm] → ADP [cytosol] + D-Galactose [cytosol] + H+ [cytosol] + Phosphate [cytosol]
   Genes: (WP_068310902.1 and WP_068311167.1 and WP_082739085.1) or (WP_068307467.1 and WP_068310902.1 and WP_082739044.1 and WP_082739085.1) or (WP_068310902.1 and WP_068311167.1 and WP_082739044.1 and WP_082739085.1)

40. D-galacturonate transport via proton symport, reversible (periplasm)
   D-Galacturonate [periplasm] + H+ [periplasm] ⇌ D-Galacturonate [cytosol] + H+ [cytosol]

41. D-glucose transport via ABC system (periplasm), EC 3.6.3.17
   ATP [cytosol] + H2O [cytosol] + D-Glucose [periplasm] → ADP [cytosol] + D-Glucose [cytosol] + H+ [cytosol] + Phosphate [cytosol]
   Genes: WP_068315371.1 and WP_068315374.1 and WP_068315376.1 and WP_068315379.1

42. L-glutamine transport via ABC system (periplasm), EC 3.6.3.21
   ATP [cytosol] + H2O [cytosol] + L-Glutamine [periplasm] → ADP [cytosol] + L-Glutamine [cytosol] + H+ [cytosol] + Phosphate [cytosol]
   Genes: WP_068311458.1 and WP_068315404.1

43. L-glutamate transport via ABC system (periplasm), EC 3.6.3.21
   ATP [cytosol] + H2O [cytosol] + L-Glutamate [periplasm] → ADP [cytosol] + L-Glutamate [cytosol] + H+ [cytosol] + Phosphate [cytosol]
   Genes: WP_068310945.1 and WP_068310948.1 and WP_068310951.1 and WP_068310954.1

44. Na+/glutamate symport (periplasm)
   L-Glutamate [periplasm] + Sodium [periplasm] → L-Glutamate [cytosol] + Sodium [cytosol]
   Genes: WP_068310790.1

45. Glycine betaine transport via ABC system (periplasm)
   ATP [cytosol] + H2O [cytosol] + Glycine betaine [periplasm] → ADP [cytosol] + Glycine betaine [cytosol] + H+ [cytosol] + Phosphate [cytosol]
   Genes: WP_068309301.1 and WP_068309304.1 and WP_068309305.1

46. Sn-Glycerol 2-phosphate transport via ABC system (periplasm)
   ATP [cytosol] + H2O [cytosol] + Glycerol 2-phosphate [periplasm] → ADP [cytosol] + Glycerol 2-phosphate [cytosol] + H+ [cytosol] + Phosphate [cytosol]
   Genes: (WP_068308195.1 and WP_068308198.1 and WP_068308306.1 and WP_068309028.1) or (WP_068308195.1 and WP_068308198.1 and WP_068309028.1 and WP_068311343.1) or (WP_068308195.1 and WP_068308198.1 and WP_068309028.1 and WP_068315353.1)

47. Sn-Glycerol 3-phosphate transport via ABC system (periplasm), EC 3.6.3.20
   ATP [cytosol] + H2O [cytosol] + Glycerol 3-phosphate [periplasm] → ADP [cytosol] + Glycerol 3-phosphate [cytosol] + H+ [cytosol] + Phosphate [cytosol]
   Genes: (WP_068308195.1 and WP_068308198.1 and WP_068308306.1 and WP_068309028.1) or (WP_068308195.1 and WP_068308198.1 and WP_068309028.1 and WP_068311343.1) or (WP_068308195.1 and WP_068308198.1 and WP_068309028.1 and WP_068315353.1)

48. Glycerol transport via channel (periplasm)
   Glycerol [cytosol] ⇌ Glycerol [periplasm]
   Genes: none (spontaneous)

49. H2O transport via diffusion (periplasm)
   H2O [periplasm] ⇌ H2O [cytosol]
   Genes: WP_068307451.1 (can also be spontaneous)

50. Hydrogen transport diffusion (periplasm)
   H2 [periplasm] ⇌ H2 [cytosol]
   Genes: none (spontaneous)

51. L-histidine transport via ABC system (periplasm), EC 3.6.3.21
   ATP [cytosol] + H2O [cytosol] + L-Histidine [periplasm] → ADP [cytosol] + H+ [cytosol] + L-Histidine [cytosol] + Phosphate [cytosol]
   Genes: (WP_068311458.1 and WP_068315404.1) or (WP_068310945.1 and WP_068310948.1 and WP_068310951.1 and WP_068310954.1)

52. L-isoleucine transport via ABC system (periplasm)
   ATP [cytosol] + H2O [cytosol] + L-Isoleucine [periplasm] → ADP [cytosol] + H+ [cytosol] + L-Isoleucine [cytosol] + Phosphate [cytosol]
   Genes: WP_068310945.1 and WP_068310948.1 and WP_068310951.1 and WP_068310954.1

53. KDO(2)-lipid IV A transport via ABC system (periplasm)
   ATP [cytosol] + H2O [cytosol] + KDO(2)-lipid IV(A) [cytosol] → ADP [cytosol] + H+ [cytosol] + Phosphate [cytosol] + KDO(2)-lipid IV(A) [periplasm]
   Genes: WP_068315712.1 or WP_082738860.1

54. L-leucine transport via ABC system (periplasm)
   ATP [cytosol] + H2O [cytosol] + L-Leucine [periplasm] → ADP [cytosol] + H+ [cytosol] + L-Leucine [cytosol] + Phosphate [cytosol]
   Genes: (WP_068308481.1 and WP_068315086.1 and WP_068315093.1 and WP_068315564.1) or (WP_068310945.1 and WP_068310948.1 and WP_068310951.1 and WP_068310954.1)

55. L-Lyxose transport via proton symport (periplasm)
   H+ [periplasm] + L-Lyxose [periplasm] → H+ [cytosol] + L-Lyxose [cytosol]

56. Maltose transport via ABC system (periplasm), EC 3.6.3.19
   ATP [cytosol] + H2O [cytosol] + Maltose [periplasm] → ADP [cytosol] + H+ [cytosol] + Maltose [cytosol] + Phosphate [cytosol]

57. Methanol reversible transport via diffusion (periplasm)
   Methanol [periplasm] ⇌ Methanol [cytosol]
   Genes: none (spontaneous)

58. L-methionine transport via ABC system (periplasm)
   ATP [cytosol] + H2O [cytosol] + L-Methionine [periplasm] → ADP [cytosol] + H+ [cytosol] + L-Methionine [cytosol] + Phosphate [cytosol]
   Genes: WP_068310945.1 and WP_068310948.1 and WP_068310951.1 and WP_068310954.1

59. Manganese (Mn+2) transport in via proton symport (periplasm)
   H+ [periplasm] + Mn2+ [periplasm] → H+ [cytosol] + Mn2+ [cytosol]
   Genes: WP_082738909.1

60. Methanesulfonate transport via ABC system (periplasm)
   ATP [cytosol] + H2O [cytosol] + Methanesulfonate [periplasm] → ADP [cytosol] + H+ [cytosol] + Methanesulfonate [cytosol] + Phosphate [cytosol]
   Genes: (WP_068308821.1 and WP_068308823.1 and WP_068309085.1) or (WP_068308948.1 and WP_068318124.1 and WP_068318126.1)

61. Ornithine transport via ABC system (periplasm), EC 3.6.3.21
   ATP [cytosol] + H2O [cytosol] + Ornithine [periplasm] → ADP [cytosol] + H+ [cytosol] + Ornithine [cytosol] + Phosphate [cytosol]
   Genes: WP_068308874.1 and WP_082738925.1 and WP_082738934.1

62. Phosphatidate transport via ABC system (n-C12:0, periplasm)
   ATP [cytosol] + H2O [cytosol] + 1,2-didodecanoyl-sn-glycerol 3-phosphate [cytosol] → ADP [cytosol] + H+ [cytosol] + Phosphate [cytosol] + 1,2-didodecanoyl-sn-glycerol 3-phosphate [periplasm]
   Genes: WP_068315712.1 or WP_082738860.1

63. Phosphatidate transport via ABC system (n-C14:0, periplasm)
   ATP [cytosol] + H2O [cytosol] + 1,2-ditetradecanoyl-sn-glycerol 3-phosphate [cytosol] → ADP [cytosol] + H+ [cytosol] + Phosphate [cytosol] + 1,2-ditetradecanoyl-sn-glycerol 3-phosphate [periplasm]
   Genes: WP_068315712.1 or WP_082738860.1

64. Phosphatidate transport via ABC system (n-C14:1, periplasm)
   ATP [cytosol] + H2O [cytosol] + 1,2-ditetradec-7-enoyl-sn-glycerol 3-phosphate [cytosol] → ADP [cytosol] + H+ [cytosol] + Phosphate [cytosol] + 1,2-ditetradec-7-enoyl-sn-glycerol 3-phosphate [periplasm]
   Genes: WP_068315712.1 or WP_082738860.1

65. Phosphatidate transport via ABC system (n-C16:0, periplasm)
   ATP [cytosol] + H2O [cytosol] + 1,2-dihexadecanoyl-sn-glycerol 3-phosphate [cytosol] → ADP [cytosol] + H+ [cytosol] + Phosphate [cytosol] + 1,2-dihexadecanoyl-sn-glycerol 3-phosphate [periplasm]
   Genes: WP_068315712.1 or WP_082738860.1

66. Phosphatidate transport via ABC system (n-C16:1, periplasm)
   ATP [cytosol] + H2O [cytosol] + 1,2-dihexadec-9-enoyl-sn-glycerol 3-phosphate [cytosol] → ADP [cytosol] + H+ [cytosol] + Phosphate [cytosol] + 1,2-dihexadec-9-enoyl-sn-glycerol 3-phosphate [periplasm]
   Genes: WP_068315712.1 or WP_082738860.1

67. Phosphatidate transport via ABC system (n-C18:0, periplasm)
   ATP [cytosol] + H2O [cytosol] + 1,2-dioctadecanoyl-sn-glycerol 3-phosphate [cytosol] → ADP [cytosol] + H+ [cytosol] + Phosphate [cytosol] + 1,2-dioctadecanoyl-sn-glycerol 3-phosphate [periplasm]
   Genes: WP_068315712.1 or WP_082738860.1

68. Phosphatidate transport via ABC system (n-C18:1, periplasm)
   ATP [cytosol] + H2O [cytosol] + 1,2-dioctadec-11-enoyl-sn-glycerol 3-phosphate [cytosol] → ADP [cytosol] + H+ [cytosol] + Phosphate [cytosol] + 1,2-dioctadec-11-enoyl-sn-glycerol 3-phosphate [periplasm]
   Genes: WP_068315712.1 or WP_082738860.1

69. Phenylacetic acid transport via sodium symport MSF
   Sodium [periplasm] + Phenylacetic acid [periplasm] ⇌ Sodium [cytosol] + Phenylacetic acid [cytosol]

70. Phosphatidylethanolamine transport via ABC system (n-C12:0, periplasm)
   ATP [cytosol] + H2O [cytosol] + Phosphatidylethanolamine (didodecanoyl, n-C12:0) [cytosol] → ADP [cytosol] + H+ [cytosol] + Phosphate [cytosol] + Phosphatidylethanolamine (didodecanoyl, n-C12:0) [periplasm]
   Genes: WP_068315712.1 or WP_082738860.1

71. Phosphatidylethanolamine transport via ABC system (n-C14:0, periplasm)
   ATP [cytosol] + H2O [cytosol] + Phosphatidylethanolamine (ditetradecanoyl, n-C14:0) [cytosol] → ADP [cytosol] + H+ [cytosol] + Phosphate [cytosol] + Phosphatidylethanolamine (ditetradecanoyl, n-C14:0) [periplasm]
   Genes: WP_068315712.1 or WP_082738860.1

72. Phosphatidylethanolamine transport via ABC system (n-C16:0, periplasm)
   ATP [cytosol] + H2O [cytosol] + Phosphatidylethanolamine (dihexadecanoyl, n-C16:0) [cytosol] → ADP [cytosol] + H+ [cytosol] + Phosphate [cytosol] + Phosphatidylethanolamine (dihexadecanoyl, n-C16:0) [periplasm]
   Genes: WP_068315712.1 or WP_082738860.1

73. Phosphatidylethanolamine transport via ABC system (n-C16:1, periplasm)
   ATP [cytosol] + H2O [cytosol] + Phosphatidylethanolamine (dihexadec-9enoyl, n-C16:1) [cytosol] → ADP [cytosol] + H+ [cytosol] + Phosphate [cytosol] + Phosphatidylethanolamine (dihexadec-9enoyl, n-C16:1) [periplasm]
   Genes: WP_068315712.1 or WP_082738860.1

74. Phosphatidylethanolamine transport via ABC system (n-C18:0, periplasm)
   ATP [cytosol] + H2O [cytosol] + Phosphatidylethanolamine (dioctadecanoyl, n-C18:0) [cytosol] → ADP [cytosol] + H+ [cytosol] + Phosphate [cytosol] + Phosphatidylethanolamine (dioctadecanoyl, n-C18:0) [periplasm]
   Genes: WP_068315712.1 or WP_082738860.1

75. Phosphatidylethanolamine transport via ABC system (n-C18:1, periplasm)
   ATP [cytosol] + H2O [cytosol] + Phosphatidylethanolamine (dioctadec-11-enoyl, n-C18:1) [cytosol] → ADP [cytosol] + H+ [cytosol] + Phosphate [cytosol] + Phosphatidylethanolamine (dioctadec-11-enoyl, n-C18:1) [periplasm]
   Genes: WP_068315712.1 or WP_082738860.1

76. Phosphatidylglycerol transport via ABC system (n-C12:0, periplasm)
   ATP [cytosol] + H2O [cytosol] + Phosphatidylglycerol (didodecanoyl, n-C12:0) [cytosol] → ADP [cytosol] + H+ [cytosol] + Phosphate [cytosol] + Phosphatidylglycerol (didodecanoyl, n-C12:0) [periplasm]
   Genes: WP_068315712.1 or WP_082738860.1

77. Phosphatidylglycerol transport via ABC system (n-C14:0, periplasm)
   ATP [cytosol] + H2O [cytosol] + Phosphatidylglycerol (ditetradecanoyl, n-C14:0) [cytosol] → ADP [cytosol] + H+ [cytosol] + Phosphate [cytosol] + Phosphatidylglycerol (ditetradecanoyl, n-C14:0) [periplasm]
   Genes: WP_068315712.1 or WP_082738860.1

78. Phosphatidylglycerol transport via ABC system (n-C14:1, periplasm)
   ATP [cytosol] + H2O [cytosol] + Phosphatidylglycerol (ditetradec-7-enoyl, n-C14:1) [cytosol] → ADP [cytosol] + H+ [cytosol] + Phosphate [cytosol] + Phosphatidylglycerol (ditetradec-7-enoyl, n-C14:1) [periplasm]
   Genes: WP_068315712.1 or WP_082738860.1

79. Phosphatidylglycerol transport via ABC system (n-C16:0, periplasm)
   ATP [cytosol] + H2O [cytosol] + Phosphatidylglycerol (dihexadecanoyl, n-C16:0) [cytosol] → ADP [cytosol] + H+ [cytosol] + Phosphate [cytosol] + Phosphatidylglycerol (dihexadecanoyl, n-C16:0) [periplasm]
   Genes: WP_068315712.1 or WP_082738860.1

80. Phosphatidylglycerol transport via ABC system (n-C16:1, periplasm)
   ATP [cytosol] + H2O [cytosol] + Phosphatidylglycerol (dihexadec-9-enoyl, n-C16:1) [cytosol] → ADP [cytosol] + H+ [cytosol] + Phosphate [cytosol] + Phosphatidylglycerol (dihexadec-9-enoyl, n-C16:1) [periplasm]
   Genes: WP_068315712.1 or WP_082738860.1

81. Phosphatidylglycerol transport via ABC system (n-C18:0, periplasm)
   ATP [cytosol] + H2O [cytosol] + Phosphatidylglycerol (dioctadecanoyl, n-C18:0) [cytosol] → ADP [cytosol] + H+ [cytosol] + Phosphate [cytosol] + Phosphatidylglycerol (dioctadecanoyl, n-C18:0) [periplasm]
   Genes: WP_068315712.1 or WP_082738860.1

82. Phosphatidylglycerol transport via ABC system (n-C18:1, periplasm)
   ATP [cytosol] + H2O [cytosol] + Phosphatidylglycerol (dioctadec-11-enoyl, n-C18:1) [cytosol] → ADP [cytosol] + H+ [cytosol] + Phosphate [cytosol] + Phosphatidylglycerol (dioctadec-11-enoyl, n-C18:1) [periplasm]
   Genes: WP_068315712.1 or WP_082738860.1

83. Phosphatidylglycerophosphate transport via ABC system (n-C12:0, periplasm)
   ATP [cytosol] + H2O [cytosol] + Phosphatidylglycerophosphate (didodecanoyl, n-C12:0) [cytosol] → ADP [cytosol] + H+ [cytosol] + Phosphate [cytosol] + Phosphatidylglycerophosphate (didodecanoyl, n-C12:0) [periplasm]
   Genes: WP_068315712.1 or WP_082738860.1

84. Phosphatidylglycerophosphate transport via ABC system (n-C14:0, periplasm)
   ATP [cytosol] + H2O [cytosol] + Phosphatidylglycerophosphate (ditetradecanoyl, n-C14:0) [cytosol] → ADP [cytosol] + H+ [cytosol] + Phosphate [cytosol] + Phosphatidylglycerophosphate (ditetradecanoyl, n-C14:0) [periplasm]
   Genes: WP_068315712.1 or WP_082738860.1

85. Phosphatidylglycerophosphate transport via ABC system (n-C14:1, periplasm)
   ATP [cytosol] + H2O [cytosol] + Phosphatidylglycerophosphate (ditetradec-7-enoyl, n-C14:1) [cytosol] → ADP [cytosol] + H+ [cytosol] + Phosphate [cytosol] + Phosphatidylglycerophosphate (ditetradec-7-enoyl, n-C14:1) [periplasm]
   Genes: WP_068315712.1 or WP_082738860.1

86. Phosphatidylglycerophosphate transport via ABC system (n-C16:0, periplasm)
   ATP [cytosol] + H2O [cytosol] + Phosphatidylglycerophosphate (dihexadecanoyl, n-C16:0) [cytosol] → ADP [cytosol] + H+ [cytosol] + Phosphate [cytosol] + Phosphatidylglycerophosphate (dihexadecanoyl, n-C16:0) [periplasm]
   Genes: WP_068315712.1 or WP_082738860.1

87. Phosphatidylglycerophosphate transport via ABC system (n-C16:1, periplasm)
   ATP [cytosol] + H2O [cytosol] + Phosphatidylglycerophosphate (dihexadec-9-enoyl, n-C16:1) [cytosol] → ADP [cytosol] + H+ [cytosol] + Phosphate [cytosol] + Phosphatidylglycerophosphate (dihexadec-9-enoyl, n-C16:1) [periplasm]
   Genes: WP_068315712.1 or WP_082738860.1

88. Phosphatidylglycerophosphate transport via ABC system (n-C18:0, periplasm)
   ATP [cytosol] + H2O [cytosol] + Phosphatidylglycerophosphate (dioctadecanoyl, n-C18:0) [cytosol] → ADP [cytosol] + H+ [cytosol] + Phosphate [cytosol] + Phosphatidylglycerophosphate (dioctadecanoyl, n-C18:0) [periplasm]
   Genes: WP_068315712.1 or WP_082738860.1

89. Phosphatidylglycerophosphate transport via ABC system (n-C18:1, periplasm)
   ATP [cytosol] + H2O [cytosol] + Phosphatidylglycerophosphate (dioctadec-11-enoyl, n-C18:1) [cytosol] → ADP [cytosol] + H+ [cytosol] + Phosphate [cytosol] + Phosphatidylglycerophosphate (dioctadec-11-enoyl, n-C18:1) [periplasm]
   Genes: WP_068315712.1 or WP_082738860.1

90. H+/Propionate symporter (periplasm)
   H+ [periplasm] + Propionate (n-C3:0) [periplasm] → H+ [cytosol] + Propionate (n-C3:0) [cytosol]
   Genes: WP_068311412.1

91. Na+/Propionate symporter (periplasm)
   Sodium [periplasm] + Propionate (n-C3:0) [periplasm] → Sodium [cytosol] + Propionate (n-C3:0) [cytosol]
   Genes: WP_068311412.1

92. L-proline transport via ABC system (periplasm)
   ATP [cytosol] + H2O [cytosol] + L-Proline [periplasm] → ADP [cytosol] + H+ [cytosol] + Phosphate [cytosol] + L-Proline [cytosol]
   Genes: (WP_068307568.1 and WP_068315268.1) or (WP_068309301.1 and WP_068309304.1 and WP_068309305.1) or (WP_068310945.1 and WP_068310948.1 and WP_068310951.1 and WP_068310954.1)

93. L-Prolinylglycine (Pro-Gly) transport via ABC system (periplasm)
   ATP [cytosol] + H2O [cytosol] + L-Prolinylglycine [periplasm] → ADP [cytosol] + H+ [cytosol] + Phosphate [cytosol] + L-Prolinylglycine [cytosol]
   Genes: WP_068314122.1 and WP_068314125.1 and WP_068314128.1 and WP_068314131.1 and WP_068314136.1

94. Putrescine transport via ABC system (periplasm), EC 3.6.3.31
   ATP [cytosol] + H2O [cytosol] + Putrescine [periplasm] → ADP [cytosol] + H+ [cytosol] + Phosphate [cytosol] + Putrescine [cytosol]
   Genes: WP_068311832.1 or (WP_068307288.1 and WP_068307292.1 and WP_068307294.1 and WP_068307295.1) or (WP_068308804.1 and WP_068308806.1 and WP_068308808.1 and WP_082738923.1) or (WP_068308804.1 and WP_068308806.1 and WP_068308815.1 and WP_082738923.1) or (WP_068311822.1 and WP_068311825.1 and WP_068311828.1 and WP_068311832.1) or (WP_068317947.1 and WP_068317950.1 and WP_068317953.1 and WP_082739333.1)

95. Pyruvate reversible transport via proton symport (periplasm)
   H+ [periplasm] + Pyruvate [periplasm] ⇌ H+ [cytosol] + Pyruvate [cytosol]
   Genes: WP_068311412.1

96. Pyruvate transport via sodium symport
   Sodium [periplasm] + Pyruvate [periplasm] → Sodium [cytosol] + Pyruvate [cytosol]
   Genes: WP_068311412.1

97. D-ribose transport via ABC system (periplasm), EC 3.6.3.17
   ATP [cytosol] + H2O [cytosol] + D-Ribose [periplasm] → ADP [cytosol] + H+ [cytosol] + Phosphate [cytosol] + D-Ribose [cytosol]
   Genes: WP_068311167.1 or (WP_068310896.1 and WP_068317246.1 and WP_082739290.1) or (WP_068310902.1 and WP_068311167.1 and WP_082739044.1) or (WP_068310902.1 and WP_068311167.1 and WP_082739085.1) or (WP_068307467.1 and WP_068310902.1 and WP_082739044.1 and WP_082739085.1) or (WP_068308075.1 and WP_068310022.1 and WP_068311630.1 and WP_082739171.1) or (WP_068308429.1 and WP_068308509.1 and WP_068311630.1 and WP_068317249.1) or (WP_068308429.1 and WP_068308509.1 and WP_068311630.1 and WP_082738903.1) or (WP_068310902.1 and WP_068311167.1 and WP_082739044.1 and WP_082739085.1)

98. Salmochelin S4 transport via ABC system periplasm
   ATP [cytosol] + H2O [cytosol] + Salmochelin-S4 [cytosol] → ADP [cytosol] + H+ [cytosol] + Phosphate [cytosol] + Salmochelin-S4 [periplasm]
   Genes: WP_082739073.1

99. Taurine transport via ABC system (periplasm), EC 3.6.3.36
   ATP [cytosol] + H2O [cytosol] + Taurine [periplasm] → ADP [cytosol] + H+ [cytosol] + Phosphate [cytosol] + Taurine [cytosol]
   Genes: WP_068308821.1 and WP_068308823.1 and WP_068309085.1

100. L-tyrosine reversible transport via proton symport (periplasm)
   H+ [periplasm] + L-Tyrosine [periplasm] ⇌ H+ [cytosol] + L-Tyrosine [cytosol]
   Genes: WP_068307356.1

101. UHBZ1t LPAREN pp RPAREN
   H+ [periplasm] + 4-Hydroxybenzoate [periplasm] ⇌ 4-Hydroxybenzoate [cytosol] + H+ [cytosol]

102. Uridine transport in via proton symport (periplasm)
   H+ [periplasm] + Uridine [periplasm] ⇌ H+ [cytosol] + Uridine [cytosol]

103. L-valine transport via ABC system (periplasm)
   ATP [cytosol] + H2O [cytosol] + L-Valine [periplasm] → ADP [cytosol] + H+ [cytosol] + Phosphate [cytosol] + L-Valine [cytosol]
   Genes: WP_068310945.1 and WP_068310948.1 and WP_068310951.1 and WP_068310954.1

104. Vanillinproton symport transport
   H+ [periplasm] + Vanillin [periplasm] ⇌ H+ [cytosol] + Vanillin [cytosol]

105. L-arginine transport via ABC system (periplasm), EC 3.6.3.21
   ATP [cytosol] + H2O [cytosol] + L-Arginine [periplasm] → ADP [cytosol] + L-Arginine [cytosol] + H+ [cytosol] + Phosphate [cytosol]
   Genes: (WP_068311458.1 and WP_068315404.1) or (WP_068308874.1 and WP_082738925.1 and WP_082738934.1) or (WP_068310945.1 and WP_068310948.1 and WP_068310951.1 and WP_068310954.1)

106. L-arginine transport out via proton antiport (cytoplasm to periplasm)
   L-Arginine [cytosol] + H+ [periplasm] → H+ [cytosol] + L-Arginine [periplasm]
   Genes: WP_068315646.1

107. Arsenate reversible transport via symport (periplasm)
   H+ [periplasm] + Arsenate [periplasm] ⇌ Arsenate [cytosol] + H+ [cytosol]

108. Arsenate transporter via sodium antiport (periplasm)
   Arsenate [cytosol] + Sodium [periplasm] → Sodium [cytosol] + Arsenate [periplasm]
   Genes: WP_068313327.1

109. L-cysteine export via ABC system (cytoplasm to periplasm), EC 3.6.3.21
   ATP [cytosol] + L-Cysteine [cytosol] + H2O [cytosol] → ADP [cytosol] + H+ [cytosol] + Phosphate [cytosol] + L-Cysteine [periplasm]
   Genes: WP_068309756.1 and WP_068309757.1

110. L-cysteine uptake via ABC system (periplasm), EC 3.6.3.21
   ATP [cytosol] + H2O [cytosol] + L-Cysteine [periplasm] → ADP [cytosol] + L-Cysteine [cytosol] + H+ [cytosol] + Phosphate [cytosol]
   Genes: WP_068315404.1 and WP_068315412.1 and WP_068315450.1

111. L-cysteine export via facilitated transport
   L-Cysteine [cytosol] → L-Cysteine [periplasm]
   Genes: WP_068307891.1 or WP_068310455.1 or WP_068310649.1

112. Formate transport via proton symport (uptake only, periplasm)
   Formate [periplasm] + H+ [periplasm] → Formate [cytosol] + H+ [cytosol]
   Genes: WP_068311609.1

113. Formate transport via diffusion (cytoplasm to periplasm)
   Formate [cytosol] → Formate [periplasm]
   Genes: WP_068311609.1

114. Glutathione export via ABC system (cytoplasm to periplasm)
   ATP [cytosol] + Reduced glutathione [cytosol] + H2O [cytosol] → ADP [cytosol] + H+ [cytosol] + Phosphate [cytosol] + Reduced glutathione [periplasm]
   Genes: WP_068309756.1 and WP_068309757.1

115. Reduced glutathione via ABC system (periplasm)
   ATP [cytosol] + H2O [cytosol] + Reduced glutathione [periplasm] → ADP [cytosol] + Reduced glutathione [cytosol] + H+ [cytosol] + Phosphate [cytosol]
   Genes: (WP_068308365.1 and WP_068314308.1 and WP_068315760.1 and WP_068316051.1) or (WP_068311396.1 and WP_068311404.1 and WP_068315760.1 and WP_068316051.1)

116. Indole transport via proton symport, irreversible (periplasm)
   H+ [cytosol] + Indole [cytosol] → H+ [periplasm] + Indole [periplasm]
   Genes: WP_068308413.1 or (WP_068308411.1 and WP_068308413.1) or (WP_068308411.1 and WP_068309453.1) or (WP_068308411.1 and WP_068309095.1 and WP_068309453.1)

117. Indole transport via proton symport, reversible (periplasm)
   H+ [periplasm] + Indole [periplasm] ⇌ H+ [cytosol] + Indole [cytosol]

118. L-lysine transport via ABC system (periplasm), EC 3.6.3.21
   ATP [cytosol] + H2O [cytosol] + L-Lysine [periplasm] → ADP [cytosol] + H+ [cytosol] + L-Lysine [cytosol] + Phosphate [cytosol]
   Genes: (WP_068311458.1 and WP_068315404.1) or (WP_068308874.1 and WP_082738925.1 and WP_082738934.1)

119. L-lysine transport out via proton antiport (cytoplasm to periplasm)
   L-Lysine [cytosol] + H+ [periplasm] → H+ [cytosol] + L-Lysine [periplasm]
   Genes: WP_068315646.1 or WP_082739140.1

120. Spermidine transport via ABC system (periplasm), EC 3.6.3.31
   ATP [cytosol] + H2O [cytosol] + Spermidine [periplasm] → ADP [cytosol] + H+ [cytosol] + Phosphate [cytosol] + Spermidine [cytosol]
   Genes: (WP_068307288.1 and WP_068307292.1 and WP_068307294.1 and WP_068307295.1) or (WP_068311822.1 and WP_068311825.1 and WP_068311828.1 and WP_068311832.1) or (WP_068317947.1 and WP_068317950.1 and WP_068317953.1 and WP_082739333.1)

121. Spermidine transport out via proton antiport (periplasm)
   Spermidine [cytosol] + H+ [periplasm] → H+ [cytosol] + Spermidine [periplasm]
   Genes: WP_068314486.1

Subsystem: Transport, Inner Membrane